Organism: Nocardia stercoris. Proteins placed by automatic annotation (unreviewed entries).

Member: glutamate--cysteine ligase (EC 6.3.2.2). Genes: egtA (EBN03_00335, A0A3M2LF46)
  L-cysteine + L-glutamate + ATP = gamma-L-glutamyl-L-cysteine + ADP + phosphate + H(+) [RHEA:13285]
Member: L-histidine N(alpha)-methyltransferase (EC 2.1.1.44). Genes: egtD (EBN03_00350, A0A3M2LCP4)
  L-histidine + 3 S-adenosyl-L-methionine = hercynine + 3 S-adenosyl-L-homocysteine + 3 H(+) [RHEA:38471]
Member: gamma-glutamyl hercynylcysteine S-oxide synthase (EC 1.14.99.50). Genes: egtB (EBN03_00340, A0A3M2LBS6)
  gamma-L-glutamyl-L-cysteine + hercynine + O2 = gamma-L-glutamyl-hercynylcysteine S-oxide + H2O [RHEA:42672]
Member: gamma-glutamyl hercynylcysteine S-oxide hydrolase (EC 3.5.1.118). Genes: egtC (EBN03_00345, A0A3M2LG07)
  gamma-L-glutamyl-hercynylcysteine S-oxide + H2O = S-(hercyn-2-yl)-L-cysteine S-oxide + L-glutamate [RHEA:42684]

Pathway: ergothioneine biosynthesis (amino-acid biosynthesis) in Nocardia stercoris.
